# DNA replication - Helicobacter enhydrae
KEGG pathway het03030
Organism: Helicobacter enhydrae (Prokaryotes > Bacteria > Campylobacterota > Helicobacter)
Projected from a reference pathway through KEGG orthologs, so not all of it need apply to this organism.
Class: Genetic Information Processing > Replication and repair

[Genes]
BBW65_05965: DNA polymerase III subunit alpha [K02337; EC 2.7.7.7]
BBW65_03090: hypothetical protein [K02343; EC 2.7.7.7]
BBW65_06845: hypothetical protein [K02341; EC 2.7.7.7]
BBW65_05065: hypothetical protein [K02340; EC 2.7.7.7]
BBW65_04895: DNA polymerase III subunit beta [K02338; EC 2.7.7.7]
BBW65_01010: replicative DNA helicase [K02314; EC 5.6.2.3]
BBW65_05095: DNA primase [K02316; EC 2.7.7.101]
BBW65_05055: single-stranded DNA-binding protein [K03111]
BBW65_05875: ribonuclease HI [K03469; EC 3.1.26.4]
BBW65_05305: hypothetical protein [K03470; EC 3.1.26.4]
BBW65_07420: DNA ligase (NAD(+)) LigA [K01972; EC 6.5.1.2]
